A KEGG organism pathway
Organism: Mycobacterium pseudoshottsii (Prokaryotes > Bacteria > Actinomycetota > Mycobacterium)
Projected from a reference pathway through KEGG orthologs, so not all of it need apply to this organism.

[Reaction sequence 1]
1) L-Ornithine <=> L-Glutamate 5-semialdehyde. L-Ornithine + 2-Oxoglutarate <=> L-Glutamate 5-semialdehyde + L-Glutamate (R00667, EC 2.6.1.13). Catalysed by ornithine--oxo-acid transaminase: rocD (MPSD_36860).
2) L-Glutamate 5-semialdehyde <=> (S)-1-Pyrroline-5-carboxylate. L-Glutamate 5-semialdehyde <=> (S)-1-Pyrroline-5-carboxylate + H2O (R03314). Non-enzymatic.
3) (S)-1-Pyrroline-5-carboxylate <=> L-Proline. L-Proline + NAD+ <=> (S)-1-Pyrroline-5-carboxylate + NADH + H+ (R01248, EC 1.5.1.2). Catalysed by pyrroline-5-carboxylate reductase: proC (MPSD_09520). Alternatively: L-Proline + NADP+ <=> (S)-1-Pyrroline-5-carboxylate + NADPH + H+ (R01251, EC 1.5.1.2). Catalysed by pyrroline-5-carboxylate reductase: proC.
4) L-Proline => (S)-1-Pyrroline-5-carboxylate. L-Proline + Quinone <=> (S)-1-Pyrroline-5-carboxylate + Hydroquinone (R01253, EC 1.5.5.2). Catalysed by proline dehydrogenase: MPSD_43880.

[Reaction sequence 2]
1) L-Glutamate => L-Glutamyl 5-phosphate. ATP + L-Glutamate <=> ADP + L-Glutamyl 5-phosphate (R00239, EC 2.7.2.11). Catalysed by glutamate 5-kinase: proB (MPSD_38430).
2) L-Glutamyl 5-phosphate => L-Glutamate 5-semialdehyde. L-Glutamate 5-semialdehyde + Orthophosphate + NADP+ <=> L-Glutamyl 5-phosphate + NADPH + H+ (R03313, EC 1.2.1.41). Catalysed by glutamate-5-semialdehyde dehydrogenase: proA (MPSD_38220).
3) L-Glutamate 5-semialdehyde <=> (S)-1-Pyrroline-5-carboxylate. L-Glutamate 5-semialdehyde <=> (S)-1-Pyrroline-5-carboxylate + H2O (R03314). Non-enzymatic.
4) (S)-1-Pyrroline-5-carboxylate <=> L-Proline. Reaction R01251 (proC), as in step 3 of reaction sequence 1.

[Reaction sequence 3 (genes listed for only part of it)]
1) Putrescine => N-Acetylputrescine. Reaction R01156. No gene is listed for this step.
2) N-Acetylputrescine => N4-Acetylaminobutanal. N-Acetylputrescine + H2O + Oxygen <=> N4-Acetylaminobutanal + Ammonia + Hydrogen peroxide (R04025, EC 1.4.3.4). Catalysed by monoamine oxidase: aofH (MPSD_15760), MPSD_34410.
3) N4-Acetylaminobutanal => 4-Acetamidobutanoate. N4-Acetylaminobutanal + NAD+ + H2O <=> 4-Acetamidobutanoate + NADH + H+ (R05050, EC 1.2.1.3). Catalysed by aldehyde dehydrogenase (NAD+): MPSD_29680.
4) 4-Acetamidobutanoate => 4-Aminobutanoate. Reaction R01987. No gene is listed for this step.

[Further reactions]
- S-Adenosylmethioninamine + Putrescine => Spermidine. S-Adenosylmethioninamine + Putrescine <=> 5'-Methylthioadenosine + Spermidine (R01920, EC 2.5.1.16). Catalysed by spermidine synthase: speE (MPSD_21450).
- L-Glutamate 5-semialdehyde => L-Glutamate. L-Glutamate 5-semialdehyde + NADP+ + H2O <=> L-Glutamate + NADPH + H+ (R13148, EC 1.2.1.88). Catalysed by 1-pyrroline-5-carboxylate dehydrogenase: rocA (MPSD_43890).
- L-Arginine => L-Ornithine. L-Arginine + 2 H2O <=> L-Ornithine + CO2 + 2 Ammonia (R13308, EC 3.5.3.27). Catalysed by arginine dihydrolase: MPSD_36870.
- 4-Aminobutyraldehyde => 4-Aminobutanoate. 4-Aminobutyraldehyde + NADP+ + H2O <=> 4-Aminobutanoate + NADPH + H+ (R01986, EC 1.2.1.3). Catalysed by aldehyde dehydrogenase (NAD+): MPSD_29680.
- 4-Aminobutyraldehyde => 4-Aminobutanoate. 4-Aminobutyraldehyde + NAD+ + H2O <=> 4-Aminobutanoate + NADH + H+ (R02549, EC 1.2.1.3). Catalysed by aldehyde dehydrogenase (NAD+): MPSD_29680.
- L-Glutamate 5-semialdehyde => L-Glutamate. L-Glutamate 5-semialdehyde + NAD+ + H2O <=> L-Glutamate + NADH + H+ (R00245, EC 1.2.1.88). Catalysed by 1-pyrroline-5-carboxylate dehydrogenase: rocA.
- (S)-1-Pyrroline-5-carboxylate => L-Glutamate. (S)-1-Pyrroline-5-carboxylate + NAD+ + 2 H2O <=> L-Glutamate + NADH + H+ (R00707, EC 1.2.1.88). Catalysed by 1-pyrroline-5-carboxylate dehydrogenase: rocA.
- L-1-Pyrroline-3-hydroxy-5-carboxylate => Hydroxyproline. Hydroxyproline + NAD+ <=> L-1-Pyrroline-3-hydroxy-5-carboxylate + NADH + H+ (R03291, EC 1.5.1.2). Catalysed by pyrroline-5-carboxylate reductase: proC.
- L-1-Pyrroline-3-hydroxy-5-carboxylate => Hydroxyproline. Hydroxyproline + NADP+ <=> L-1-Pyrroline-3-hydroxy-5-carboxylate + NADPH + H+ (R03293, EC 1.5.1.2). Catalysed by pyrroline-5-carboxylate reductase: proC.
- L-4-Hydroxyglutamate semialdehyde => L-erythro-4-Hydroxyglutamate. L-erythro-4-Hydroxyglutamate + NADH + H+ <=> L-4-Hydroxyglutamate semialdehyde + NAD+ + H2O (R05051, EC 1.2.1.88). Catalysed by 1-pyrroline-5-carboxylate dehydrogenase: rocA.
- L-1-Pyrroline-3-hydroxy-5-carboxylate => L-erythro-4-Hydroxyglutamate. L-1-Pyrroline-3-hydroxy-5-carboxylate + NAD+ + 2 H2O <=> L-erythro-4-Hydroxyglutamate + NADH + H+ (R04444, EC 1.2.1.88). Catalysed by 1-pyrroline-5-carboxylate dehydrogenase: rocA.
- L-1-Pyrroline-3-hydroxy-5-carboxylate => L-erythro-4-Hydroxyglutamate. L-1-Pyrroline-3-hydroxy-5-carboxylate + NADP+ + 2 H2O <=> L-erythro-4-Hydroxyglutamate + NADPH + H+ (R04445, EC 1.2.1.88). Catalysed by 1-pyrroline-5-carboxylate dehydrogenase: rocA.
- D-Proline => 1-Pyrroline-2-carboxylate. D-Proline + Oxygen <=> 1-Pyrroline-2-carboxylate + Hydrogen peroxide (R02894, EC 1.4.3.3). Catalysed by D-amino-acid oxidase: aao (MPSD_25250).

This pathway is Arginine and proline metabolism - Mycobacterium pseudoshottsii.
KEGG pathway mpse00330
Class: Metabolism > Amino acid metabolism

[Modules complete in this genome]
- Proline biosynthesis, glutamate => proline (M00015)
- Proline degradation, proline => glutamate (M00970)
- Proline metabolism (M00972)
